MapMan bin: Carbohydrate metabolism > starch metabolism > biosynthesis
Species: Hordeum vulgare
Database: MapMan bin assignment (PLAZA 5.0)
Identifier: 3.2.2
Parent bin: Carbohydrate metabolism > starch metabolism
Child terms with annotated genes: Carbohydrate metabolism > starch metabolism > biosynthesis > plastidial phosphoglucose isomerase (1); Carbohydrate metabolism > starch metabolism > biosynthesis > ADP-glucose pyrophosphorylase (4); Carbohydrate metabolism > starch metabolism > biosynthesis > starch synthase activities (10); Carbohydrate metabolism > starch metabolism > biosynthesis > starch branching enzyme (5); Carbohydrate metabolism > starch metabolism > biosynthesis > ISA1-ISA2 isoamylase-type starch debranching complex (2)

Carbohydrate metabolism > starch metabolism > biosynthesis > plastidial phosphoglucose isomerase (1):
- Horvu_MOREX_5H01G405600

Carbohydrate metabolism > starch metabolism > biosynthesis > ADP-glucose pyrophosphorylase (4):
Horvu_MOREX_1H01G594200, Horvu_MOREX_5H01G301300, Horvu_MOREX_5H01G666300, Horvu_MOREX_7H01G388600

Carbohydrate metabolism > starch metabolism > biosynthesis > starch synthase activities (10):
- Horvu_MOREX_1H01G140100
- Horvu_MOREX_1H01G228900
- Horvu_MOREX_1H01G524400
- Horvu_MOREX_2H01G554300
- Horvu_MOREX_2H01G656000
- Horvu_MOREX_6H01G120600
- Horvu_MOREX_6H01G472000
- Horvu_MOREX_7H01G063900
- Horvu_MOREX_7H01G132200
- Horvu_MOREX_7H01G216500

Carbohydrate metabolism > starch metabolism > biosynthesis > starch branching enzyme (5):
- Horvu_MOREX_2H01G433900
- Horvu_MOREX_2H01G462200
- Horvu_MOREX_7H01G481400
- Horvu_MOREX_7H01G741000
- Horvu_MOREX_7H01G741100

Carbohydrate metabolism > starch metabolism > biosynthesis > ISA1-ISA2 isoamylase-type starch debranching complex (2):
Horvu_MOREX_1H01G395700, Horvu_MOREX_7H01G312200
